One subsystem of AGORA2 Lactobacillus mindensis DSM 14500, a genome-scale metabolic model of Lactobacillus mindensis DSM 14500, version 2.01: 10 reactions and 8 genes.
Reactions are grouped by the subsystem they have in other AGORA2 strains.

- ATP + Dihydropteroate + L-glutamate -> ADP + 7,8-Dihydrofolate + H+ + phosphate in the cytoplasm. dihydrofolate synthase (EC 6.3.2.12), encoded by FD29_RS02000 and FD29_RS02000.
- 7,8-Dihydrofolate + NADP+ <-> Folate + NADPH in the cytoplasm. dihydrofolate reductase (EC 1.5.1.3), encoded by FD29_RS08955 or FD29_RS01055.
- 7,8-Dihydrofolate + H+ + NADPH <-> NADP+ + 5,6,7,8-Tetrahydrofolate in the cytoplasm. Dihydrofolate Reductase (EC 1.5.1.3), encoded by FD29_RS08955 or FD29_RS01055.
- ATP + L-glutamate + 5,6,7,8-Tetrahydrofolate -> ADP + H+ + phosphate + Tetrahydrofolyl-[Glu](2) in the cytoplasm. TetrahydrofolateL-glutamate gamma-ligase (ADP-forming) (EC 6.3.2.17), encoded by FD29_RS02000 and FD29_RS02000.
- ATP + Formate + 5,6,7,8-Tetrahydrofolate -> 10-Formyltetrahydrofolate + ADP + phosphate in the cytoplasm. Formate-Tetrahydrofolate Ligase (EC 6.3.2.17), encoded by FD29_RS00790.
- 10-Formyltetrahydrofolate + ATP + 4 L-glutamate -> 10-formyltetrahydrofolate-[Glu](5) + ADP + 3 H2O + H+ + phosphate in the cytoplasm. Folylpolyglutamate Synthetase (10Fthf) (EC 6.3.2.17), encoded by FD29_RS02000 and FD29_RS02000.
- H2O + 5,10-Methenyltetrahydrofolate <-> 10-Formyltetrahydrofolate + H+ in the cytoplasm. Methenyltetrahydrofolate Cyclohydrolase (EC 3.5.4.9), encoded by FD29_RS00790 or (FD29_RS02955 and FD29_RS02955).
- 5-formyltetrahydrofolate(2-) + ATP -> ADP + 5,10-Methenyltetrahydrofolate + phosphate in the cytoplasm. 5-Formethyltetrahydrofolate Cyclo-Ligase (EC 6.3.3.2), encoded by FD29_RS01325 or FD29_RS03060.
- 5,10-Methylenetetrahydrofolate + NADP+ <-> 5,10-Methenyltetrahydrofolate + NADPH in the cytoplasm. Methylenetetrahydrofolate Dehydrogenase (NADP) (EC 1.5.1.5), encoded by FD29_RS02955 and FD29_RS02955.
- 5-Methyltetrahydrofolate + NADP+ <-> 2 H+ + 5,10-Methylenetetrahydrofolate + NADPH in the cytoplasm. methylenetetrahydrofolate reductase NADPH2 (EC 1.5.1.20), encoded by FD29_RS06000.

Genes: FD29_RS08955, FD29_RS01055, FD29_RS02000, FD29_RS01325, FD29_RS03060, FD29_RS00790, FD29_RS06000, FD29_RS02955

Subsystem: Folate metabolism